L-tryptophan biosynthesis in Thalassococcus profundi

Class: Amino-acid biosynthesis. Proteins placed by automatic annotation (unreviewed entries).

Sub-pathway: L-tryptophan from chorismate
Step 1 of 5: anthranilate synthase (EC 4.1.3.27). Genes: trpE (DU478_08030, A0A369TQ99)
  chorismate + L-glutamine = anthranilate + pyruvate + L-glutamate + H(+) [RHEA:21732]
Step 2 of 5: anthranilate phosphoribosyltransferase (EC 2.4.2.18). Genes: trpD (DU478_07310, A0A369TQP5)
  N-(5-phospho-beta-D-ribosyl)anthranilate + diphosphate = 5-phospho-alpha-D-ribose 1-diphosphate + anthranilate [RHEA:11768]
Step 3 of 5: phosphoribosylanthranilate isomerase (EC 5.3.1.24). Genes: trpF (DU478_12870, A0A369TNV7)
  N-(5-phospho-beta-D-ribosyl)anthranilate = 1-(2-carboxyphenylamino)-1-deoxy-D-ribulose 5-phosphate [RHEA:21540]
Step 4 of 5: indole-3-glycerol-phosphate synthase (EC 4.1.1.48). Genes: trpC (DU478_07300, A0A369TNA7)
  1-(2-carboxyphenylamino)-1-deoxy-D-ribulose 5-phosphate + H(+) = (1S,2R)-1-C-(indol-3-yl)glycerol 3-phosphate + CO2 + H2O [RHEA:23476]
Step 5 of 5: tryptophan synthase (EC 4.2.1.20). Genes: trpB (DU478_17260, A0A369TJE0), trpA (DU478_02760, A0A369TRS7)
  (1S,2R)-1-C-(indol-3-yl)glycerol 3-phosphate + L-serine = D-glyceraldehyde 3-phosphate + L-tryptophan + H2O [RHEA:10532]
